Inositol phosphate metabolism in Anaerostipes caccae ERR2221104
Subsystem of AGORA2 Anaerostipes caccae ERR2221104, a genome-scale metabolic model of Anaerostipes caccae ERR2221104, version 2.01. It holds 7 reactions and 14 genes.

reaction | equation | compartment | EC | gene rule | PMID
inositol 2 dehydrogenase | myo-inositol + NAD+ → 2-Inosose + H+ + NADH | cytosol | 1.1.1.18 | ERR2221104.contigs.RAST.CDS.3465 or ERR2221104.contigs.RAST.CDS.3060 or ERR2221104.contigs.RAST.CDS.2630 or ERR2221104.contigs.RAST.CDS.834 or ERR2221104.contigs.RAST.CDS.3114 or ERR2221104.contigs.RAST.CDS.3339 or ERR2221104.contigs.RAST.CDS.1702 | -
2-Inosose dehydratase | 2-Inosose → D-2,3-Diketo 4-deoxy-epi-inositol + H2O | cytosol | 4.2.1.44 | ERR2221104.contigs.RAST.CDS.3057 or ERR2221104.contigs.RAST.CDS.3468 or ERR2221104.contigs.RAST.CDS.1701 | -
D-2,3-Diketo 4-deoxy-epi-inositol dehydratase | D-2,3-Diketo 4-deoxy-epi-inositol + H2O → 2-deoxy-5-keto-D-gluconic acid + H+ | cytosol | 3.7.1 | ERR2221104.contigs.RAST.CDS.3018 | -
5-deoxy-glucuronate isomerase (EC 5.3.1.-) | 5-Deoxy glucuronic acid ⇌ 2-deoxy-5-keto-D-gluconic acid | cytosol | 5.3.1.30 | ERR2221104.contigs.RAST.CDS.3017 | -
2-Deoxy-5-Keto-D-gluconate kinase | ATP + 2-deoxy-5-keto-D-gluconic acid → ADP + 6-phosphonato-5-dehydro-2-deoxy-D-gluconate(3-) + H+ | cytosol | 2.7.1.92 | ERR2221104.contigs.RAST.CDS.3017 and ERR2221104.contigs.RAST.CDS.3019 | -
2-Deoxy-5-keto-D-gluconate 6-phosphate aldolase | 6-phosphonato-5-dehydro-2-deoxy-D-gluconate(3-) → Dihydroxyacetone phosphate + 3-oxopropanoate | cytosol | 4.1.2.29 | ERR2221104.contigs.RAST.CDS.3062 | -
D-2,3-Dikety 4-deoxy-epi-inisitol dehydratase | D-2,3-Diketo 4-deoxy-epi-inositol + H2O → 5-Deoxy glucuronic acid + H+ | cytosol | 3.7.1.22 | ERR2221104.contigs.RAST.CDS.3018 | -